Carbapenem biosynthesis - Kluyveromyces lactis
KEGG pathway kla00332
Organism: Kluyveromyces lactis (Eukaryotes > Fungi > Ascomycetes > Saccharomycetes)
The steps and any description are KEGG's general ones. This genome's genes are matched to them by orthology.
Class: Metabolism > Biosynthesis of other secondary metabolites

Carbapenems are broad-spectrum beta-lactam antibiotics, which are often considered as the antibiotics of last resort. A naturally occurring carbapenem, thienamycin, was first discovered in Streptomyces cattleya. This diagram shows how a simple carbapenem, carbapenem-3-carboxylate, is synthesized from malonyl-CoA and pyrroline-5-carboxylate. For structurally complex carbapenems, such as thienamycin, olivanic acid, epi-thienamycin and carbapenems of the OA-6129 group, uncertainty remains about the mechanism and timing for the inversion of the C-5 carbapenam bridgehead, the desaturation of the C-2/C-3 bond and the attachment of the C-2 and C-6 side chains.

## Reactions
L-Glutamate => L-Glutamyl 5-phosphate. ATP + L-Glutamate <=> ADP + L-Glutamyl 5-phosphate (R00239, EC 2.7.2.11). Catalysed by glutamate 5-kinase: KLLA0_C10296g.
L-Glutamyl 5-phosphate => L-Glutamate 5-semialdehyde. L-Glutamate 5-semialdehyde + Orthophosphate + NADP+ <=> L-Glutamyl 5-phosphate + NADPH + H+ (R03313, EC 1.2.1.41). Catalysed by glutamate-5-semialdehyde dehydrogenase: KLLA0_A03982g.
